Photosystem II in Pseudanabaena PCC 7367

Genome GCF_000317065.1 (Cyanobacteriota); 24 of 26 orthologous groups present.

- PsbA, Photosystem II reaction center D1, PsbA (COG5716): PSE7367_RS01095 (WP_015163512.1, 353 aa), PSE7367_RS06515 (WP_015164584.1, 360 aa)
- PsbB, Photosystem II reaction center chlorophyll a-binding protein CP47, PsbB (COG5717): PSE7367_RS03460 (WP_015163977.1, 511 aa)
- PsbC, Photosystem II reaction center chlorophyll a-binding protein CP43, PsbC (COG5718): PSE7367_RS01090 (WP_015163511.1, 463 aa)
- PsbE, Photosystem II cytochrome b559 alpha subunit, PsbE (COG5720): PSE7367_RS04495 (WP_015164178.1, 84 aa)
- PsbF, Photosystem II cytochrome b559 beta chain, PsbF (COG5721): PSE7367_RS04500 (WP_015164179.1, 44 aa)
- PsbH, Photosystem II reaction center 10 kDa phosphoprotein, PsbH (COG5722): PSE7367_RS09775 (WP_015165201.1, 64 aa)
- PsbI, Photosystem II reaction center protein I, PsbI, oxygen-evolving center (COG5723): PSE7367_RS21115 (WP_015164755.1, 38 aa)
- PsbJ, Photosystem II reaction center protein J, PsbJ (COG5724): PSE7367_RS04505 (WP_015164181.1, 39 aa)
- PsbK, Photosystem II reaction center protein K, PsbK (COG5725): PSE7367_RS09170 (WP_015165085.1, 43 aa)
- PsbL, Photosystem II reaction center protein L, PsbL (COG5726): PSE7367_RS21045 (WP_320056815.1, 39 aa)
- PsbM, Photosystem II reaction center protein M, PsbM (COG5727): PSE7367_RS04980 (WP_041699068.1, 37 aa)
- PsbN, Photosystem II reaction center protein N, PsbN (COG5728): PSE7367_RS09770 (WP_015165200.1, 43 aa)
- PsbO, Photosystem II reaction center Mn-stabilizing protein, PsbO (COG5729): PSE7367_RS12460 (WP_015165708.1, 274 aa)
- PsbP, Photosystem II reaction center protein P, PsbP (COG5730): PSE7367_RS00905 (WP_015163472.1, 180 aa)
- PsbT, Photosystem II reaction center protein T, PsbT/Ycf8 (COG5731): PSE7367_RS03465 (WP_015163978.1, 36 aa)
- PsbW, Photosystem II reaction center protein W, PsbW/Psb28/Ycf79 (COG5732): PSE7367_RS13420 (WP_015165902.1, 112 aa), PSE7367_RS15235 (WP_015166244.1, 116 aa)
- PsbX, Photosystem II reaction center protein X, PsbX (COG5733): PSE7367_RS03140 (WP_015163910.1, 40 aa)
- PsbY, Photosystem II reaction center protein Y, PsbY (COG5734): PSE7367_RS12500 (WP_015165718.1, 48 aa)
- PsbZ, Photosystem II reaction center protein Z, PsbZ/Ycf9 (COG5735): PSE7367_RS21030 (WP_015164153.1, 62 aa)
- Psb27, Photosystem II reaction center 11 kD protein, Psb27 (COG5736): PSE7367_RS06305 (WP_041698352.1, 165 aa)
- PsbU, Photosystem II 12 kDa extrinsic protein PsbU (COG5737): PSE7367_RS15520 (WP_015166302.1, 127 aa)
- PsbV, Photosystem II cytochrome c550, PsbV (COG5738): PSE7367_RS11995 (WP_015165614.1, 162 aa)
- THF1, Photosystem II biogenesis protein Psb29 (thylakoid formation protein THF1) (COG5740): PSE7367_RS14030 (WP_015166017.1, 260 aa)
- Ycf12, Photosystem II subunit Psb30 (=Ycf12) (COG5741): PSE7367_RS02320 (WP_015163753.1, 46 aa)
Not found in this genome: PsbD (COG5719), PsbQ (COG5739)
